XMP biosynthesis via de novo pathway in Candidatus Rickettsiella viridis

Class: Purine metabolism. Proteins placed by automatic annotation (unreviewed entries).

Sub-pathway: XMP from IMP
Step 1 of 1: IMP dehydrogenase (EC 1.1.1.205). Genes: guaB (RVIR1_01990, A0A2Z5UT21)
  IMP + NAD(+) + H2O = XMP + NADH + H(+) [RHEA:11708]
